Pathway: Pyruvate metabolism - Spiroplasma ixodetis
KEGG pathway sixo00620
Organism: Spiroplasma ixodetis (Prokaryotes > Bacteria > Mycoplasmatota > Spiroplasma)
Genes are placed on KEGG's reference pathway by orthology. The organism may not use every step.
Only part of this genome's gene assignments is listed here.
Class: Metabolism > Carbohydrate metabolism

Phosphate acetyltransferase-acetate kinase pathway, acetyl-CoA => acetate (module M00579, complete in this genome):
Step 1: Acetyl-CoA <=> Acetyl phosphate. Acetyl-CoA + Orthophosphate <=> CoA + Acetyl phosphate (R00230, EC 2.3.1.8). Catalysed by phosphate acetyltransferase: pta (SHM_08170).
Step 2: Acetyl phosphate <=> Acetate. ATP + Acetate <=> ADP + Acetyl phosphate (R00315, EC 2.7.2.1). Catalysed by acetate kinase: ackA (SHM_08160).

Further reactions:
  Pyruvate + Thiamin diphosphate => 2-(alpha-Hydroxyethyl)thiamine diphosphate. Pyruvate + Thiamin diphosphate <=> 2-(alpha-Hydroxyethyl)thiamine diphosphate + CO2 (R00014, EC 1.2.4.1). Catalysed by pyruvate dehydrogenase E1 component subunit beta: SHM_07770.
  2-(alpha-Hydroxyethyl)thiamine diphosphate + Enzyme N6-(lipoyl)lysine <=> [Dihydrolipoyllysine-residue acetyltransferase] S-acetyldihydrolipoyllysine + Thiamin diphosphate (R03270, EC 1.2.4.1). Catalysed by pyruvate dehydrogenase E1 component subunit beta: SHM_07770.
  Enzyme N6-(dihydrolipoyl)lysine <=> Enzyme N6-(lipoyl)lysine. Enzyme N6-(dihydrolipoyl)lysine + NAD+ <=> Enzyme N6-(lipoyl)lysine + NADH + H+ (R07618, EC 1.8.1.4). Catalysed by dihydrolipoyl dehydrogenase: SHM_07750.
  Phosphoenolpyruvate => Pyruvate. ATP + Pyruvate <=> ADP + Phosphoenolpyruvate (R00200, EC 2.7.1.40). Catalysed by pyruvate kinase: pyk (SHM_06190).
  Phosphoenolpyruvate => Pyruvate. Nucleoside triphosphate + Pyruvate <=> NDP + Phosphoenolpyruvate (R02320, EC 2.7.1.40). Catalysed by pyruvate kinase: pyk.
  (S)-Lactate <=> Pyruvate. (S)-Lactate + NAD+ <=> Pyruvate + NADH + H+ (R00703, EC 1.1.1.27). Catalysed by L-lactate dehydrogenase: ldh (SHM_21260).

Modules complete in this genome:
  Phosphate acetyltransferase-acetate kinase pathway, acetyl-CoA => acetate (M00579)
